Organism: Rattus norvegicus (translated from human by orthology)

Regulation collected from pathway and interaction resources:
- Foxp3 regulates transcription of [this gene product] [HTRIdb; PMID 20554955]
- Binding partners, no direction known: A6IUI8 [HINT, HPRD, IntAct; PMID 16339905, 21224891]

Target: Rpgrip1
Identifier: A0A8I6A160